Organism: Cucumis sativus L.
Source: MapMan bin assignment (PLAZA 5.0)

Phosphoglycolate phosphatase (2):
CsaV3_6G048160, CsaV3_1G044450

Glycolate oxidase (1):
CsaV3_6G051820

Aminotransferase activities (3):
CsaV3_1G043170, CsaV3_6G039090, CsaV3_2G024880

Glycine decarboxylase complex (6):
CsaV3_1G010620, CsaV3_1G046250, CsaV3_2G025570, CsaV3_3G015360, CsaV3_3G049390, CsaV3_6G000070

Serine hydroxymethyltransferase (6):
CsaV3_2G011710, CsaV3_2G030460, CsaV3_3G019180, CsaV3_4G007440, CsaV3_4G028640, CsaV3_6G044790

Hydroxypyruvate reductase activities (8):
CsaV3_3G009360, CsaV3_3G009430, CsaV3_3G009440, CsaV3_3G009450, CsaV3_7G001060, CsaV3_7G033350, CsaV3_7G033380, CsaV3_7G033390

Glycerate kinase (1):
CsaV3_7G032950

Glycerate:glycolate transporter (1):
CsaV3_3G030430

MapMan bin: Photosynthesis > photorespiration
Identifier: 1.3
Parent bin: Photosynthesis
Child terms with annotated genes: Photosynthesis > photorespiration > phosphoglycolate phosphatase (2); Photosynthesis > photorespiration > glycolate oxidase (1); Photosynthesis > photorespiration > aminotransferase activities (3); Photosynthesis > photorespiration > glycine decarboxylase complex (6); Photosynthesis > photorespiration > serine hydroxymethyltransferase (SHM) (6); Photosynthesis > photorespiration > hydroxypyruvate reductase activities (8); Photosynthesis > photorespiration > glycerate kinase (1); Photosynthesis > photorespiration > glycerate:glycolate transporter (1)
